Organism: Streptomyces smaragdinus. Proteins placed by automatic annotation (unreviewed entries).

Sub-pathway: sulfite from sulfate
Step 2 of 3: adenylyl-sulfate kinase (EC 2.7.1.25). Genes: cysC_1 (SRB5_30040, A0A7K0CH98), cysC_2 (SRB5_70000, A0A7K0CTJ1)
  adenosine 5'-phosphosulfate + ATP = 3'-phosphoadenylyl sulfate + ADP + H(+) [RHEA:24152]

Pathway: hydrogen sulfide biosynthesis (sulfur metabolism) in Streptomyces smaragdinus.
